Citric Acid Cycle in Marinobacterium rhizophilum DSM 18822
Subsystem of EMBL GEMs Marinobacterium rhizophilum DSM 18822, a genome-scale metabolic model of Marinobacterium rhizophilum DSM 18822. It holds 15 reactions and 21 genes.
The model file names no subsystems; reactions are grouped by the subsystem or pathway that their identifiers have in BiGG, VMH, KEGG or MetaCyc, so a group may be only a fragment of its pathway.

1. Oxoglutarate dehydrogenase (dihydrolipoamide S-succinyltransferase), EC 2.3.1.61
   Coenzyme A + S Succinyldihydrolipoamide → Succinyl-CoA + Dihydrolipoamide  (cytosol)
   Genes: WP_020679861.1

2. Succinyl-CoA synthetase (ADP-forming), EC 6.2.1.5
   ATP + Coenzyme A + Succinate ⇌ ADP + Phosphate + Succinyl-CoA  (cytosol)
   Genes: WP_020679858.1 and WP_020679859.1

3. Fumarate reductase, EC 1.3.99.1
   2-Demethylmenaquinol 8 + Fumarate → 2-Demethylmenaquinone 8 + Succinate  (cytosol)

4. Fumarase, EC 4.2.1.2
   Fumarate + H2O ⇌ L-Malate  (cytosol)
   Genes: WP_020680709.1 or WP_020682075.1

5. Malate dehydrogenase, EC 1.1.1.37
   L-Malate + Nicotinamide adenine dinucleotide ⇌ H+ + Nicotinamide adenine dinucleotide - reduced + Oxaloacetate  (cytosol)
   Genes: WP_020679869.1 or WP_020681512.1

6. Citrate synthase, EC 2.3.3.3
   Acetyl-CoA + H2O + Oxaloacetate → Citrate + Coenzyme A + H+  (cytosol)
   Genes: WP_020679868.1

7. Aconitase, EC 4.2.1.3
   Citrate ⇌ Isocitrate  (cytosol)
   Genes: WP_020682225.1 or WP_026291541.1

8. Aconitase (half-reaction B, Isocitrate hydro-lyase), EC 4.2.1.3
   Cis-Aconitate + H2O ⇌ Isocitrate  (cytosol)
   Genes: WP_020682225.1 or WP_020683779.1 or WP_026291541.1

9. Isocitrate dehydrogenase (NADP), EC 1.1.1.42
   Isocitrate + Nicotinamide adenine dinucleotide phosphate ⇌ 2-Oxoglutarate + CO2 + Nicotinamide adenine dinucleotide phosphate - reduced  (cytosol)
   Genes: WP_020679388.1 or WP_020680477.1

10. 2-Oxogluterate dehydrogenase, EC 2.3.1.61
   2-Oxoglutarate + Coenzyme A + Nicotinamide adenine dinucleotide → CO2 + Nicotinamide adenine dinucleotide - reduced + Succinyl-CoA  (cytosol)
   Genes: WP_020679860.1 and WP_020679861.1 and WP_026291461.1

11. Aconitase (half-reaction A, Citrate hydro-lyase), EC 4.2.1.3
   Citrate ⇌ Cis-Aconitate + H2O  (cytosol)
   Genes: WP_020682225.1 or WP_020683779.1 or WP_026291541.1

12. Citrate lyase, EC 4.1.3.6
   Citrate → Acetate + Oxaloacetate  (cytosol)
   Genes: WP_020683847.1

13. Malate dehydrogenase (ubiquinone 8 as acceptor)
   L-Malate + Ubiquinone-8 → Oxaloacetate + Ubiquinol-8  (cytosol)
   Genes: WP_051103896.1

14. Malate dehydrogenase (menaquinone 8 as acceptor)
   L-Malate + Menaquinone 8 → Menaquinol 8 + Oxaloacetate  (cytosol)
   Genes: WP_051103896.1

15. Succinate dehydrogenase, EC 1.3.5.1
   Flavin adenine dinucleotide reduced + Fumarate → Flavin adenine dinucleotide oxidized + Succinate  (cytosol)
   Genes: WP_020679864.1 and WP_020679866.1 and WP_026291462.1 and WP_026291463.1

Genes: WP_020682225.1, WP_026291541.1, WP_020683779.1, WP_020679861.1, WP_020679860.1, WP_026291461.1, WP_020683847.1, WP_020679868.1, WP_020680709.1, WP_020682075.1, WP_020679388.1, WP_020680477.1, WP_020679869.1, WP_020681512.1, WP_051103896.1, WP_020679864.1, WP_020679866.1, WP_026291462.1, WP_026291463.1, WP_020679858.1, WP_020679859.1